Oropetium_20150105_02075 targets
Oropetium thomaeum, PlantRegMap

Method: promoter scan with the factor's binding motif, no further support

Genes with the motif in their promoter (335):
Oropetium_20150105_24391 Oropetium_20150105_02140 Oropetium_20150105_17657 Oropetium_20150105_13500 Oropetium_20150105_18067 Oropetium_20150105_11560 Oropetium_20150105_15064 Oropetium_20150105_28301 Oropetium_20150105_24568 Oropetium_20150105_07687 Oropetium_20150105_27264 Oropetium_20150105_00856 Oropetium_20150105_05864 Oropetium_20150105_19569 Oropetium_20150105_12304 Oropetium_20150105_12198 Oropetium_20150105_05565 Oropetium_20150105_11010 Oropetium_20150105_08929 Oropetium_20150105_02550 Oropetium_20150105_22250 Oropetium_20150105_22609 Oropetium_20150105_12079 Oropetium_20150105_12520 Oropetium_20150105_20021
Oropetium_20150105_21532 Oropetium_20150105_06875 Oropetium_20150105_28255 Oropetium_20150105_00765 Oropetium_20150105_24184 Oropetium_20150105_13831 Oropetium_20150105_07591 Oropetium_20150105_06361 Oropetium_20150105_13102 Oropetium_20150105_24908 Oropetium_20150105_04321 Oropetium_20150105_07858 Oropetium_20150105_16680 Oropetium_20150105_05803 Oropetium_20150105_11979 Oropetium_20150105_07473 Oropetium_20150105_05782 Oropetium_20150105_04885 Oropetium_20150105_23526 Oropetium_20150105_26811 Oropetium_20150105_23403 Oropetium_20150105_05706 Oropetium_20150105_16339 Oropetium_20150105_15781 Oropetium_20150105_22664
Oropetium_20150105_13053 Oropetium_20150105_15145 Oropetium_20150105_14560 Oropetium_20150105_27619 Oropetium_20150105_12194 Oropetium_20150105_15338 Oropetium_20150105_23127 Oropetium_20150105_26552 Oropetium_20150105_05730 Oropetium_20150105_16957 Oropetium_20150105_02375 Oropetium_20150105_27897 Oropetium_20150105_13827 Oropetium_20150105_05747 Oropetium_20150105_04591 Oropetium_20150105_21142 Oropetium_20150105_15128 Oropetium_20150105_06312 Oropetium_20150105_03230 Oropetium_20150105_13907 Oropetium_20150105_13912 Oropetium_20150105_28257 Oropetium_20150105_00774 Oropetium_20150105_01921 Oropetium_20150105_11177
Oropetium_20150105_21392 Oropetium_20150105_03592 Oropetium_20150105_07926 Oropetium_20150105_10938 Oropetium_20150105_26980 Oropetium_20150105_19865 Oropetium_20150105_20962 Oropetium_20150105_05894 Oropetium_20150105_27631 Oropetium_20150105_20327 Oropetium_20150105_13800 Oropetium_20150105_13251 Oropetium_20150105_06250 Oropetium_20150105_15007 Oropetium_20150105_13393 Oropetium_20150105_04519 Oropetium_20150105_13293 Oropetium_20150105_06787 Oropetium_20150105_04518 Oropetium_20150105_25672 Oropetium_20150105_28314 Oropetium_20150105_14201 Oropetium_20150105_03674 Oropetium_20150105_24770 Oropetium_20150105_02998
Oropetium_20150105_24772 Oropetium_20150105_11630 Oropetium_20150105_26747 Oropetium_20150105_09815 Oropetium_20150105_27691 Oropetium_20150105_25103 Oropetium_20150105_09934 Oropetium_20150105_19415 Oropetium_20150105_23984 Oropetium_20150105_13488 Oropetium_20150105_07927 Oropetium_20150105_24827 Oropetium_20150105_23264 Oropetium_20150105_01093 Oropetium_20150105_23899 Oropetium_20150105_02048 Oropetium_20150105_01350 Oropetium_20150105_18314 Oropetium_20150105_09170 Oropetium_20150105_23388 Oropetium_20150105_12962 Oropetium_20150105_01648 Oropetium_20150105_24906 Oropetium_20150105_10716 Oropetium_20150105_25715
Oropetium_20150105_24839 Oropetium_20150105_01578 Oropetium_20150105_05249 Oropetium_20150105_01208 Oropetium_20150105_08839 Oropetium_20150105_27361 Oropetium_20150105_00020 Oropetium_20150105_11338 Oropetium_20150105_21920 Oropetium_20150105_21971 Oropetium_20150105_16368 Oropetium_20150105_16244 Oropetium_20150105_02120 Oropetium_20150105_21848 Oropetium_20150105_04906 Oropetium_20150105_10405 Oropetium_20150105_12243 Oropetium_20150105_20638 Oropetium_20150105_22749 Oropetium_20150105_09264 Oropetium_20150105_21367 Oropetium_20150105_25976 Oropetium_20150105_21572 Oropetium_20150105_17634 Oropetium_20150105_05174
Oropetium_20150105_18954 Oropetium_20150105_07549 Oropetium_20150105_08511 Oropetium_20150105_21167 Oropetium_20150105_00766 Oropetium_20150105_11418 Oropetium_20150105_01687 Oropetium_20150105_19590 Oropetium_20150105_11937 Oropetium_20150105_08954 Oropetium_20150105_06122 Oropetium_20150105_08493 Oropetium_20150105_23980 Oropetium_20150105_01697 Oropetium_20150105_05713 Oropetium_20150105_04600 Oropetium_20150105_15696 Oropetium_20150105_13161 Oropetium_20150105_23310 Oropetium_20150105_16664 Oropetium_20150105_28315 Oropetium_20150105_05680 Oropetium_20150105_00633 Oropetium_20150105_15797 Oropetium_20150105_05184
Oropetium_20150105_21573 Oropetium_20150105_13009 Oropetium_20150105_20211 Oropetium_20150105_12549 Oropetium_20150105_26895 Oropetium_20150105_01111 Oropetium_20150105_13196 Oropetium_20150105_24557 Oropetium_20150105_03140 Oropetium_20150105_27889 Oropetium_20150105_23381 Oropetium_20150105_03895 Oropetium_20150105_23091 Oropetium_20150105_05259 Oropetium_20150105_27754 Oropetium_20150105_01448 Oropetium_20150105_24071 Oropetium_20150105_03273 Oropetium_20150105_07493 Oropetium_20150105_01805 Oropetium_20150105_11718 Oropetium_20150105_06502 Oropetium_20150105_10065 Oropetium_20150105_19699 Oropetium_20150105_11071
Oropetium_20150105_23483 Oropetium_20150105_06679 Oropetium_20150105_23939 Oropetium_20150105_09592 Oropetium_20150105_08078 Oropetium_20150105_20252 Oropetium_20150105_12606 Oropetium_20150105_15080 Oropetium_20150105_12499 Oropetium_20150105_16450 Oropetium_20150105_14918 Oropetium_20150105_07525 Oropetium_20150105_01079 Oropetium_20150105_09817 Oropetium_20150105_24350 Oropetium_20150105_02823 Oropetium_20150105_20039 Oropetium_20150105_23716 Oropetium_20150105_01806 Oropetium_20150105_13412 Oropetium_20150105_01088 Oropetium_20150105_04695 Oropetium_20150105_22532 Oropetium_20150105_23480 Oropetium_20150105_13454
Oropetium_20150105_26146 Oropetium_20150105_06709 Oropetium_20150105_05399 Oropetium_20150105_17097 Oropetium_20150105_27195 Oropetium_20150105_19743 Oropetium_20150105_21418 Oropetium_20150105_11481 Oropetium_20150105_25038 Oropetium_20150105_12607 Oropetium_20150105_03473 Oropetium_20150105_08174 Oropetium_20150105_26540 Oropetium_20150105_21164 Oropetium_20150105_12087 Oropetium_20150105_03738 Oropetium_20150105_20839 Oropetium_20150105_15533 Oropetium_20150105_04016 Oropetium_20150105_19700 Oropetium_20150105_07633 Oropetium_20150105_25122 Oropetium_20150105_04182 Oropetium_20150105_12978 Oropetium_20150105_11690
Oropetium_20150105_14252 Oropetium_20150105_10050 Oropetium_20150105_12876 Oropetium_20150105_25475 Oropetium_20150105_19723 Oropetium_20150105_08412 Oropetium_20150105_12999 Oropetium_20150105_01942 Oropetium_20150105_02732 Oropetium_20150105_10798 Oropetium_20150105_14944 Oropetium_20150105_27711 Oropetium_20150105_12778 Oropetium_20150105_15407 Oropetium_20150105_11444 Oropetium_20150105_21366 Oropetium_20150105_02684 Oropetium_20150105_04228 Oropetium_20150105_18416 Oropetium_20150105_18359 Oropetium_20150105_00711 Oropetium_20150105_09243 Oropetium_20150105_25869 Oropetium_20150105_05834 Oropetium_20150105_14965
Oropetium_20150105_12476 Oropetium_20150105_05941 Oropetium_20150105_03498 Oropetium_20150105_14983 Oropetium_20150105_27530 Oropetium_20150105_06711 Oropetium_20150105_05628 Oropetium_20150105_10322 Oropetium_20150105_07136 Oropetium_20150105_11592 Oropetium_20150105_01004 Oropetium_20150105_00054 Oropetium_20150105_24813 Oropetium_20150105_07533 Oropetium_20150105_12833 Oropetium_20150105_18010 Oropetium_20150105_01013 Oropetium_20150105_21020 Oropetium_20150105_14436 Oropetium_20150105_08177 Oropetium_20150105_04958 Oropetium_20150105_11482 Oropetium_20150105_20434 Oropetium_20150105_27710 Oropetium_20150105_26767
Oropetium_20150105_27362 Oropetium_20150105_25062 Oropetium_20150105_04082 Oropetium_20150105_20393 Oropetium_20150105_10661 Oropetium_20150105_08093 Oropetium_20150105_23914 Oropetium_20150105_21966 Oropetium_20150105_26032 Oropetium_20150105_08213 Oropetium_20150105_19052 Oropetium_20150105_09343 Oropetium_20150105_09714 Oropetium_20150105_14419 Oropetium_20150105_06489 Oropetium_20150105_14145 Oropetium_20150105_15721 Oropetium_20150105_03421 Oropetium_20150105_25408 Oropetium_20150105_25162 Oropetium_20150105_18022 Oropetium_20150105_00962 Oropetium_20150105_00420 Oropetium_20150105_23034 Oropetium_20150105_24478
Oropetium_20150105_17523 Oropetium_20150105_01751 Oropetium_20150105_03783 Oropetium_20150105_08681 Oropetium_20150105_16154 Oropetium_20150105_11586 Oropetium_20150105_03265 Oropetium_20150105_20198 Oropetium_20150105_26976 Oropetium_20150105_06338
